Organism: Homo sapiens
Evidence: text mining, prediction, high-throughput screens or automatic expansion of pathway diagrams; not curated as such by hand

Text-mined or predicted regulation:
- Transcription factors without a cited paper, each regulates transcription of [this gene product]: AHR, ARNT, BRF2, CLOCK, HES1, HIF1A, NCOA3, NME2, PAX8, RELB, SMAD4, SOX11, XBP1, ZNF274 [ReMap, DoRothEA confidence D]; CEBPA, CTCF, E2F1, EGR1, ESR1, FOS, FOXA1, FOXP1, GATA3, PRDM14, RUNX1, SOX2, STAT1, TAL1, TFAP2C, TP53 [PAZAR, DoRothEA confidence D]

Target: CALN1
Identifier: Q9BXU9
Protein name: Calcium-binding protein 8